Metabolic network rhea_XANOR of Xanthomonas oryzae pv. oryzae (strain KACC10331 / KXO85): one group of reactions.

- imidazole glycerol-phosphate synthase: 5-amino-1-(5-phospho-beta-D-ribosyl)imidazole-4-carboxamide + D-erythro-1-(imidazol-4-yl)glycerol 3-phosphate + H(+) + L-glutamate <=> 5-[(5-phospho-1-deoxy-D-ribulos-1-ylimino)methylamino]-1-(5-phospho-beta-D-ribosyl)imidazole-4-carboxamide + L-glutamine [generic compartment 1]. Genes: XOO2259 or XOO2261

Group: Lyases: carbon-nitrogen lyases (EC 4.3)
